# DNA replication - Burkholderia seminalis
KEGG pathway bsem03030
Organism: Burkholderia seminalis (Prokaryotes > Bacteria > Betaproteobacteria > Burkholderia)
Projected from a reference pathway through KEGG orthologs, so not all of it need apply to this organism.
Class: Genetic Information Processing > Replication and repair

Genes
* WJ12_06305: DNA polymerase III subunit epsilon [K02342; EC 2.7.7.7]
* WJ12_09955: DNA polymerase III subunit epsilon [K02342; EC 2.7.7.7]
* WJ12_04635: DNA polymerase III subunit epsilon [K02342; EC 2.7.7.7]
* dnaE (WJ12_11715): DNA polymerase III subunit alpha [K02337; EC 2.7.7.7]
* WJ12_09160: DNA polymerase III subunit gamma/tau [K02343; EC 2.7.7.7]
* WJ12_09480: DNA polymerase III subunit delta' [K02341; EC 2.7.7.7]
* WJ12_02900: DNA polymerase III subunit delta [K02340; EC 2.7.7.7]
* WJ12_12395: DNA polymerase III subunit chi [K02339; EC 2.7.7.7]
* WJ12_00010: DNA polymerase III subunit beta [K02338; EC 2.7.7.7]
* WJ12_09370: replicative DNA helicase [K02314; EC 5.6.2.3]
* WJ12_24790: DNA primase [K02316; EC 2.7.7.101]
* WJ12_13950: single-stranded DNA-binding protein [K03111]
* rnhA (WJ12_06310): ribonuclease H [K03469; EC 3.1.26.4]
* WJ12_10065: ribonuclease HII [K03470; EC 3.1.26.4]
* WJ12_24725: DNA polymerase I [K02335; EC 2.7.7.7]
* ligA (WJ12_10160): aromatic ring-opening dioxygenase LigA [K01972; EC 6.5.1.2]
